Pathway: Glyoxylate and dicarboxylate metabolism - Kroppenstedtia eburnea
KEGG pathway keb00630
Organism: Kroppenstedtia eburnea (Prokaryotes > Bacteria > Bacilli > Kroppenstedtia)
Genes are placed on KEGG's reference pathway by orthology. The organism may not use every step.
Class: Metabolism > Carbohydrate metabolism

[Glyoxylate cycle (module M00012, complete in this genome)]
Step 1: Acetyl-CoA + Oxaloacetate <=> Citrate. Citrate + CoA <=> Acetyl-CoA + H2O + Oxaloacetate (R00351, EC 2.3.3.1, 2.3.3.5). Catalysed by citrate synthase: GXN75_14020; 2-methylcitrate synthase: citZ (GXN75_06285).
Step 2: Citrate <=> cis-Aconitate. Citrate <=> cis-Aconitate + H2O (R01325, EC 4.2.1.3). Catalysed by aconitate hydratase A / 2-methylisocitrate dehydratase: acnA (GXN75_03080), GXN75_05525.
Step 3: cis-Aconitate <=> Isocitrate. Isocitrate <=> cis-Aconitate + H2O (R01900, EC 4.2.1.3). Catalysed by aconitate hydratase A / 2-methylisocitrate dehydratase: acnA, GXN75_05525.
Step 4: Isocitrate => Glyoxylate. Isocitrate <=> Succinate + Glyoxylate (R00479, EC 4.1.3.1). Catalysed by isocitrate/methylisocitrate lyase: aceA (GXN75_03740).
Step 5: Acetyl-CoA + Glyoxylate <=> (S)-Malate. (S)-Malate + CoA <=> Acetyl-CoA + H2O + Glyoxylate (R00472, EC 2.3.3.9). Catalysed by malate synthase: aceB (GXN75_03735).
Step 6: (S)-Malate <=> Oxaloacetate. (S)-Malate + NAD+ <=> Oxaloacetate + NADH + H+ (R00342, EC 1.1.1.37). Catalysed by malate dehydrogenase: mdh (GXN75_06295).

[Propanoyl-CoA metabolism, propanoyl-CoA => succinyl-CoA (module M00741, partly present)]
Step 1: Propanoyl-CoA => (S)-Methylmalonyl-CoA. ATP + Propanoyl-CoA + HCO3- <=> ADP + Orthophosphate + (S)-Methylmalonyl-CoA (R01859, EC 6.4.1.3). Catalysed by propionyl-CoA carboxylase beta subunit: GXN75_08195.
Step 2: (S)-Methylmalonyl-CoA => (R)-Methylmalonyl-CoA. (R)-Methylmalonyl-CoA <=> (S)-Methylmalonyl-CoA (R02765, EC 5.1.99.1). Catalysed by methylmalonyl-CoA/ethylmalonyl-CoA epimerase: mce (GXN75_08190).
Step 3: (R)-Methylmalonyl-CoA <=> Succinyl-CoA (R00833, EC 5.4.99.2). Catalysed by methylmalonyl-CoA mutase, N-terminal domain: GXN75_08180; methylmalonyl-CoA mutase, C-terminal domain: GXN75_08185.

[Further reactions]
  Acetyl-CoA => Acetoacetyl-CoA. 2 Acetyl-CoA <=> CoA + Acetoacetyl-CoA (R00238, EC 2.3.1.9). Catalysed by acetyl-CoA C-acetyltransferase: GXN75_17055.
  (2S)-Ethylmalonyl-CoA <=> (2R)-Ethylmalonyl-CoA (R09979, EC 5.1.99.1). Catalysed by methylmalonyl-CoA/ethylmalonyl-CoA epimerase: mce.
  2-Phosphoglycolate => Glycolate. 2-Phosphoglycolate + H2O <=> Glycolate + Orthophosphate (R01334, EC 3.1.3.18). Catalysed by phosphoglycolate phosphatase: GXN75_01090.
  Glycolate + Oxygen <=> Glyoxylate + Hydrogen peroxide (R00475, EC 1.1.3.15). Catalysed by glycolate dehydrogenase FAD-linked subunit: GXN75_03135, GXN75_04765; glycolate dehydrogenase FAD-binding subunit: GXN75_03125; glycolate dehydrogenase iron-sulfur subunit: GXN75_03130, GXN75_04760.
  Hydrogen peroxide => Oxygen. 2 Hydrogen peroxide <=> Oxygen + 2 H2O (R00009, EC 1.11.1.6). Catalysed by catalase: GXN75_08570, GXN75_10100.
  Glycine => L-Serine. 5,10-Methylenetetrahydrofolate + Glycine + H2O <=> Tetrahydrofolate + L-Serine (R00945, EC 2.1.2.1). Catalysed by glycine hydroxymethyltransferase: GXN75_16900.
  Hydroxypyruvate => D-Glycerate. D-Glycerate + NAD+ <=> Hydroxypyruvate + NADH + H+ (R01388, EC 1.1.1.26). Catalysed by glyoxylate reductase: GXN75_13670.
  Glycine => Ammonia. Glycine + Tetrahydrofolate + NAD+ <=> 5,10-Methylenetetrahydrofolate + Ammonia + CO2 + NADH + H+ (R01221, EC 1.4.1.27). Catalysed by glycine cleavage system P protein (glycine dehydrogenase) subunit 1: GXN75_07710; glycine cleavage system P protein (glycine dehydrogenase) subunit 2: GXN75_07715; dihydrolipoyl dehydrogenase: lpdA (GXN75_02800), lpdA (GXN75_08100); glycine cleavage system T protein (aminomethyltransferase): gcvT (GXN75_07705); glycine cleavage system H protein: gcvH (GXN75_02735).
  Formate <=> CO2. Formate + NAD+ <=> H+ + CO2 + NADH (R00519, EC 1.17.1.9). Catalysed by formate dehydrogenase major subunit: fdhF (GXN75_12905).
  Glycolate => Glyoxylate. Glycolate + Acceptor <=> Glyoxylate + Reduced acceptor (R00476, EC 1.1.99.14). Catalysed by glycolate dehydrogenase FAD-linked subunit: GXN75_03135, GXN75_04765; glycolate dehydrogenase FAD-binding subunit: GXN75_03125; glycolate dehydrogenase iron-sulfur subunit: GXN75_03130, GXN75_04760.
  Glycolate <=> Glyoxylate. Glycolate + NAD+ <=> Glyoxylate + NADH + H+ (R00717, EC 1.1.1.26). Catalysed by glyoxylate reductase: GXN75_13670.
  L-Glutamate => L-Glutamine. ATP + L-Glutamate + Ammonia <=> ADP + Orthophosphate + L-Glutamine (R00253, EC 6.3.1.2). Catalysed by glutamine synthetase: glnA (GXN75_09250).
  D-Glycerate <=> 2-Hydroxy-3-oxopropanoate. D-Glycerate + NAD+ <=> 2-Hydroxy-3-oxopropanoate + NADH + H+ (R01745, EC 1.1.1.60). Catalysed by 2-hydroxy-3-oxopropionate reductase: GXN75_01910, GXN75_10180.
  D-Glycerate <=> 2-Hydroxy-3-oxopropanoate. D-Glycerate + NADP+ <=> 2-Hydroxy-3-oxopropanoate + NADPH + H+ (R01747, EC 1.1.1.60). Catalysed by 2-hydroxy-3-oxopropionate reductase: GXN75_01910, GXN75_10180.
  D-Glycerate => 2-Phospho-D-glycerate. D-Glycerate + ATP <=> 2-Phospho-D-glycerate + ADP (R08572, EC 2.7.1.165). Catalysed by glycerate 2-kinase: GXN75_06110.
  Acetate => Acetyl-CoA. ATP + Acetate + CoA <=> AMP + Diphosphate + Acetyl-CoA (R00235, EC 6.2.1.1). Catalysed by acetyl-CoA synthetase: GXN75_03325, GXN75_13725, acsA (GXN75_14280).
  4-Hydroxy-2-oxoglutarate <=> Pyruvate + Glyoxylate (R00470, EC 4.1.3.42). Catalysed by 2-dehydro-3-deoxyphosphogluconate aldolase / (4S)-4-hydroxy-2-oxoglutarate aldolase: eda (GXN75_05855), eda (GXN75_10135).
  N-Formylderivatives => Formate. L-Formylkynurenine + H2O <=> Formate + L-Kynurenine (R01959, EC 3.5.1.9). Catalysed by arylformamidase: kynB (GXN75_09865).
  meso-Tartaric acid <=> 2-Hydroxy-3-oxosuccinate. meso-Tartaric acid + NAD+ <=> 2-Hydroxy-3-oxosuccinate + NADH + H+ (R02545, EC 1.1.1.93). Catalysed by tartrate dehydrogenase/decarboxylase / D-malate dehydrogenase: GXN75_04315.
  (R,R)-Tartaric acid <=> 2-Hydroxy-3-oxosuccinate. (R,R)-Tartaric acid + NAD+ <=> 2-Hydroxy-3-oxosuccinate + NADH + H+ (R06180, EC 1.1.1.93). Catalysed by tartrate dehydrogenase/decarboxylase / D-malate dehydrogenase: GXN75_04315.

[Compounds on the reference map, across all species]
Oxygen; CO2; Ammonia; Pyruvate; Acetyl-CoA; L-Glutamate; 2-Oxoglutarate; Hydrogen peroxide; Acetate; Oxaloacetate; Glycine; Succinate; Glyoxylate; Formate; L-Glutamine; L-Serine; Succinyl-CoA; Propanoyl-CoA; Glycerone phosphate; Butanoyl-CoA; (S)-Malate; Citrate; Glycolate; Hydroxypyruvate; 3-Phospho-D-glycerate; Oxalate; D-Glycerate; Glycolaldehyde; Isocitrate; Oxalyl-CoA; Acetoacetyl-CoA; cis-Aconitate; meso-Tartaric acid; 2-Phospho-D-glycerate; (S)-Methylmalonyl-CoA; Formyl-CoA; Crotonoyl-CoA; Pentanoyl-CoA; (R,R)-Tartaric acid; Dihydroxyfumarate; 2-Phosphoglycolate; 4-Hydroxy-2-oxoglutarate; 2-Hydroxy-3-oxopropanoate; D-Ribulose 1,5-bisphosphate; (R)-Methylmalonyl-CoA; Ethylene glycol; Mesaconate; 3-Ethylmalate; 3-Oxalomalate; 3-Propylmalate; Formyl phosphate; 2-Hydroxy-3-oxoadipate; 2-Hydroxy-3-oxosuccinate; trans-2,3-Epoxysuccinate; (R)-3-Hydroxybutanoyl-CoA; L-threo-3-Methylaspartate; L-Malyl-CoA; L-erythro-3-Methylmalyl-CoA; 2-Methylfumaryl-CoA; N-Formylderivatives; (2S)-Ethylmalonyl-CoA; (2S)-Methylsuccinyl-CoA; (2R)-Ethylmalonyl-CoA; D-Ribulose 1-phosphate

[Modules complete in this genome]
  Glyoxylate cycle (M00012)
  Glycine cleavage system (M00621)

[Related pathways]
  Glycolysis / Gluconeogenesis; Citrate cycle (TCA cycle); Pentose phosphate pathway; Ascorbate and aldarate metabolism; Fatty acid degradation; Purine metabolism; Alanine, aspartate and glutamate metabolism; Glycine, serine and threonine metabolism; Pyruvate metabolism; Carbon fixation by Calvin cycle; Vitamin B6 metabolism; Nitrogen metabolism
